Methylglyoxal degradation in Trichodelitschia bisporula

Class: Secondary metabolite metabolism. Proteins placed by automatic annotation (unreviewed entries).

Sub-pathway: (R)-lactate from methylglyoxal
Step 1 of 2: lactoylglutathione lyase (EC 4.4.1.5). Genes: EJ06DRAFT_558058 (A0A6G1HSB2)
  (R)-S-lactoylglutathione = methylglyoxal + glutathione [RHEA:19069]
Step 2 of 2: hydroxyacylglutathione hydrolase (EC 3.1.2.6). Genes: EJ06DRAFT_538660 (A0A6G1HR95)
  an S-(2-hydroxyacyl)glutathione + H2O = a 2-hydroxy carboxylate + glutathione + H(+) [RHEA:21864]
